# Protein biosynthesis > translation elongation > eEF2 mRNA-translocation factor activity > regulatory eEF2 diphthamide-modification > diphthamide biosynthesis chaperone (DPH3)

Organism: Trochodendron aralioides
Source: MapMan bin assignment (PLAZA 5.0)

Genes assigned to this bin (3):
- TAR369G1041
- TAR623G0620
- TAR628G0822

Identifier: 17.5.2.2.3
Parent bin: Protein biosynthesis > translation elongation > eEF2 mRNA-translocation factor activity > regulatory eEF2 diphthamide-modification
